Acetyl-CoA biosynthesis in Candidatus Karelsulcia muelleri CARI

Class: Metabolic intermediate biosynthesis. Proteins placed by automatic annotation (unreviewed entries).

Sub-pathway: acetyl-CoA from acetate
Step 1 of 2: acetate kinase (EC 2.7.2.1). Genes: ackA (SMCARI_124, E0TJG3)
  acetate + ATP = acetyl phosphate + ADP [RHEA:11352]
